# beta-Alanine metabolism - Leclercia sp. W17
KEGG pathway lee00410
Organism: Leclercia sp. W17 (Prokaryotes > Bacteria > Enterobacteria > Leclercia)
Projected from a reference pathway through KEGG orthologs, so not all of it need apply to this organism.
Class: Metabolism > Metabolism of other amino acids

Reactions
* Propenoyl-CoA <=> 3-Hydroxypropionyl-CoA. 3-Hydroxypropionyl-CoA <=> Propenoyl-CoA + H2O (R03045, EC 4.2.1.17). Catalysed by enoyl-CoA hydratase: DVA44_10890; 3-hydroxyacyl-CoA dehydrogenase / enoyl-CoA hydratase / 3-hydroxybutyryl-CoA epimerase: fadJ (DVA44_06730); 3-hydroxyacyl-CoA dehydrogenase / enoyl-CoA hydratase / 3-hydroxybutyryl-CoA epimerase / enoyl-CoA isomerase: fadB (DVA44_22555).
* beta-Alanine <=> 3-Oxopropanoate. beta-Alanine + 2-Oxoglutarate <=> 3-Oxopropanoate + L-Glutamate (R00908, EC 2.6.1.19). Catalysed by 4-aminobutyrate aminotransferase / (S)-3-amino-2-methylpropionate transaminase / 5-aminovalerate transaminase: DVA44_21240.
* beta-Alanine => Pantothenate. ATP + (R)-Pantoate + beta-Alanine <=> AMP + Diphosphate + Pantothenate (R02473, EC 6.3.2.1). Catalysed by pantoate--beta-alanine ligase: DVA44_19930.
* L-Aspartate => beta-Alanine. L-Aspartate <=> beta-Alanine + CO2 (R00489, EC 4.1.1.11). Catalysed by aspartate 1-decarboxylase: panD (DVA44_19935).
* 3-Ureidopropionate <=> beta-Alanine. 3-Ureidopropionate + H2O <=> beta-Alanine + CO2 + Ammonia (R00905, EC 3.5.1.6). Catalysed by beta-ureidopropionase / N-carbamoyl-L-amino-acid hydrolase: DVA44_11910, DVA44_15895.
* 3-Aminopropanal => beta-Alanine. 3-Aminopropanal + NAD+ + H2O <=> beta-Alanine + NADH + H+ (R00904, EC 1.2.1.3). Catalysed by aldehyde dehydrogenase (NAD+): DVA44_21060.
* 4-Aminobutyraldehyde => 4-Aminobutanoate. 4-Aminobutyraldehyde + NAD+ + H2O <=> 4-Aminobutanoate + NADH + H+ (R02549, EC 1.2.1.19, 1.2.1.3). Catalysed by aldehyde dehydrogenase (NAD+): DVA44_21060; aminobutyraldehyde dehydrogenase: patD (DVA44_11590), patD (DVA44_21215).
* 1,3-Diaminopropane => 3-Aminopropanal. 1,3-Diaminopropane + Oxygen + H2O <=> 3-Aminopropanal + Ammonia + Hydrogen peroxide (R03139, EC 1.4.3.21). Catalysed by primary-amine oxidase: DVA44_10855.

Compounds on the reference map, across all species
Acetyl-CoA; L-Aspartate; Malonyl-CoA; beta-Alanine; Propanoyl-CoA; Uracil; L-Histidine; 3-Oxopropanoate; Spermidine; 4-Aminobutanoate; Malonate; Carnosine; 5,6-Dihydrouracil; 4-Aminobutyraldehyde; Spermine; Propynoate; Pantothenate; Propenoyl-CoA; 1,3-Diaminopropane; 3-Hydroxypropanoate; N-Acetyl-beta-alanine; beta-Alanyl-N(pi)-methyl-L-histidine; beta-Alanyl-CoA; 3-Ureidopropionate; D-4'-Phosphopantothenate; Quinolinate; beta-Alanyl-L-arginine; beta-Alanyl-L-lysine; 3-Aminopropanal; 3-Hydroxypropionyl-CoA; beta-Nitropropanoate; 3-Aminopropiononitrile

Related pathways
* Fatty acid biosynthesis; Pyrimidine metabolism; Alanine, aspartate and glutamate metabolism; Arginine and proline metabolism; Cyanoamino acid metabolism; Propanoate metabolism; Pantothenate and CoA biosynthesis
